AGORA2 Eggerthella lenta 14A: Transport, extracellular
Organism: Eggerthella lenta 14A
105 reactions and 134 genes.

1. 2-Oxobutanoate transport via proton symport, reversible
   2-Oxobutanoate [extracellular space] + H+ [extracellular space] <=> 2-Oxobutanoate [cytosol] + H+ [cytosol]

2. acetate transporter
   Acetate [extracellular space] <=> Acetate [cytosol]

3. Adenosine Transport Cnt3
   Adenosine [extracellular space] + H+ [extracellular space] <=> Adenosine [cytosol] + H+ [cytosol]

4. Adenosylcobalamin transport via ABC system
   Adenosylcobalamin [extracellular space] + ATP [cytosol] + H2O [cytosol] => Adenosylcobalamin [cytosol] + ADP [cytosol] + H+ [cytosol] + phosphate [cytosol]
   Genes: unknown genes and (Eggerthella_lenta_14A.CDS.2631 or Eggerthella_lenta_14A.CDS.2631_CDS)

5. L-alanyl-L-aspartate transport via ABC system
   L-alanyl-L-aspartate [extracellular space] + ATP [cytosol] + H2O [cytosol] => ADP [cytosol] + L-alanyl-L-aspartate [cytosol] + H+ [cytosol] + phosphate [cytosol]
   Genes: (Eggerthella_lenta_14A.CDS.1513 or Eggerthella_lenta_14A.CDS.1513_CDS or Eggerthella_lenta_14A.CDS.291 or Eggerthella_lenta_14A.CDS.291_CDS) or (Eggerthella_lenta_14A.CDS.289 or Eggerthella_lenta_14A.CDS.289_CDS) or (Eggerthella_lenta_14A.CDS.290_CDS or Eggerthella_lenta_14A.CDS.290) or (Eggerthella_lenta_14A.CDS.2560_CDS or Eggerthella_lenta_14A.CDS.2560) or (Eggerthella_lenta_14A.CDS.287 or Eggerthella_lenta_14A.CDS.287_CDS)

6. L-alanyl-L-glutamine transport via ABC system
   L-alanyl-L-glutamine [extracellular space] + ATP [cytosol] + H2O [cytosol] => ADP [cytosol] + L-alanyl-L-glutamine [cytosol] + H+ [cytosol] + phosphate [cytosol]
   Genes: (Eggerthella_lenta_14A.CDS.1513 or Eggerthella_lenta_14A.CDS.1513_CDS or Eggerthella_lenta_14A.CDS.291 or Eggerthella_lenta_14A.CDS.291_CDS) or (Eggerthella_lenta_14A.CDS.289 or Eggerthella_lenta_14A.CDS.289_CDS) or (Eggerthella_lenta_14A.CDS.290_CDS or Eggerthella_lenta_14A.CDS.290) or (Eggerthella_lenta_14A.CDS.2560_CDS or Eggerthella_lenta_14A.CDS.2560) or (Eggerthella_lenta_14A.CDS.287_CDS or Eggerthella_lenta_14A.CDS.287)

7. L-alanyl-L-glutamate transport via ABC system
   L-alanyl-L-glutamate [extracellular space] + ATP [cytosol] + H2O [cytosol] => ADP [cytosol] + L-alanyl-L-glutamate [cytosol] + H+ [cytosol] + phosphate [cytosol]
   Genes: (Eggerthella_lenta_14A.CDS.291_CDS or Eggerthella_lenta_14A.CDS.1513_CDS or Eggerthella_lenta_14A.CDS.291 or Eggerthella_lenta_14A.CDS.1513) or (Eggerthella_lenta_14A.CDS.289_CDS or Eggerthella_lenta_14A.CDS.289) or (Eggerthella_lenta_14A.CDS.290_CDS or Eggerthella_lenta_14A.CDS.290) or (Eggerthella_lenta_14A.CDS.2560 or Eggerthella_lenta_14A.CDS.2560_CDS) or (Eggerthella_lenta_14A.CDS.287_CDS or Eggerthella_lenta_14A.CDS.287)

8. L-alanylglycine transport via ABC system
   L-alanylglycine [extracellular space] + ATP [cytosol] + H2O [cytosol] => ADP [cytosol] + L-alanylglycine [cytosol] + H+ [cytosol] + phosphate [cytosol]
   Genes: (Eggerthella_lenta_14A.CDS.1513 or Eggerthella_lenta_14A.CDS.291 or Eggerthella_lenta_14A.CDS.1513_CDS or Eggerthella_lenta_14A.CDS.291_CDS) or (Eggerthella_lenta_14A.CDS.289 or Eggerthella_lenta_14A.CDS.289_CDS) or (Eggerthella_lenta_14A.CDS.290 or Eggerthella_lenta_14A.CDS.290_CDS) or (Eggerthella_lenta_14A.CDS.2560_CDS or Eggerthella_lenta_14A.CDS.2560) or (Eggerthella_lenta_14A.CDS.287 or Eggerthella_lenta_14A.CDS.287_CDS)

9. L-alanyl-L-histidine transport via ABC system
   L-alanyl-L-histidine [extracellular space] + ATP [cytosol] + H2O [cytosol] => ADP [cytosol] + L-alanyl-L-histidine [cytosol] + H+ [cytosol] + phosphate [cytosol]
   Genes: (Eggerthella_lenta_14A.CDS.1513 or Eggerthella_lenta_14A.CDS.291_CDS or Eggerthella_lenta_14A.CDS.291 or Eggerthella_lenta_14A.CDS.1513_CDS) or (Eggerthella_lenta_14A.CDS.289 or Eggerthella_lenta_14A.CDS.289_CDS) or (Eggerthella_lenta_14A.CDS.290_CDS or Eggerthella_lenta_14A.CDS.290) or (Eggerthella_lenta_14A.CDS.2560_CDS or Eggerthella_lenta_14A.CDS.2560) or (Eggerthella_lenta_14A.CDS.287_CDS or Eggerthella_lenta_14A.CDS.287)

10. L-alanyl-L-leucine transport via ABC system
   L-alanyl-L-leucine [extracellular space] + ATP [cytosol] + H2O [cytosol] => ADP [cytosol] + L-alanyl-L-leucine [cytosol] + H+ [cytosol] + phosphate [cytosol]
   Genes: (Eggerthella_lenta_14A.CDS.1513 or Eggerthella_lenta_14A.CDS.1513_CDS or Eggerthella_lenta_14A.CDS.291 or Eggerthella_lenta_14A.CDS.291_CDS) or (Eggerthella_lenta_14A.CDS.289_CDS or Eggerthella_lenta_14A.CDS.289) or (Eggerthella_lenta_14A.CDS.290 or Eggerthella_lenta_14A.CDS.290_CDS) or (Eggerthella_lenta_14A.CDS.2560 or Eggerthella_lenta_14A.CDS.2560_CDS) or (Eggerthella_lenta_14A.CDS.287_CDS or Eggerthella_lenta_14A.CDS.287)

11. L-alanyl-L-threonine transport via ABC system
   L-alanyl-L-threonine [extracellular space] + ATP [cytosol] + H2O [cytosol] => ADP [cytosol] + L-alanyl-L-threonine [cytosol] + H+ [cytosol] + phosphate [cytosol]
   Genes: (Eggerthella_lenta_14A.CDS.1513_CDS or Eggerthella_lenta_14A.CDS.291 or Eggerthella_lenta_14A.CDS.291_CDS or Eggerthella_lenta_14A.CDS.1513) or (Eggerthella_lenta_14A.CDS.289 or Eggerthella_lenta_14A.CDS.289_CDS) or (Eggerthella_lenta_14A.CDS.290_CDS or Eggerthella_lenta_14A.CDS.290) or (Eggerthella_lenta_14A.CDS.2560_CDS or Eggerthella_lenta_14A.CDS.2560) or (Eggerthella_lenta_14A.CDS.287 or Eggerthella_lenta_14A.CDS.287_CDS)

12. L-Alanine Reversible Transport via Proton Symport
   L-alanine [extracellular space] + H+ [extracellular space] <=> L-alanine [cytosol] + H+ [cytosol]

13. Allatoin transport in via proton symport
   Allantoin [extracellular space] + H+ [extracellular space] <=> Allantoin [cytosol] + H+ [cytosol]
   Genes: Eggerthella_lenta_14A.CDS.1106_CDS or Eggerthella_lenta_14A.CDS.2044 or Eggerthella_lenta_14A.CDS.1106 or Eggerthella_lenta_14A.CDS.2044_CDS

14. L arginine transport in via proton symport
   L-arginine [extracellular space] + H+ [extracellular space] => L-arginine [cytosol] + H+ [cytosol]

15. Y+Lat2 Utilized Transport
   L-arginine [extracellular space] + Ornithine [cytosol] <=> L-arginine [cytosol] + Ornithine [extracellular space]
   Genes: Eggerthella_lenta_14A.CDS.1410 or Eggerthella_lenta_14A.CDS.1978_CDS or Eggerthella_lenta_14A.CDS.1176_CDS or Eggerthella_lenta_14A.CDS.3150_CDS or Eggerthella_lenta_14A.CDS.1022_CDS or Eggerthella_lenta_14A.CDS.827_CDS or Eggerthella_lenta_14A.CDS.1410_CDS or Eggerthella_lenta_14A.CDS.1022 or Eggerthella_lenta_14A.CDS.2642 or Eggerthella_lenta_14A.CDS.1176 or Eggerthella_lenta_14A.CDS.3150 or Eggerthella_lenta_14A.CDS.2642_CDS or Eggerthella_lenta_14A.CDS.827 or Eggerthella_lenta_14A.CDS.676_CDS or Eggerthella_lenta_14A.CDS.676 or Eggerthella_lenta_14A.CDS.1978

16. L-asparagine reversible transport via proton symport
   L-asparagine [extracellular space] + H+ [extracellular space] <=> L-asparagine [cytosol] + H+ [cytosol]

17. arsenite transport via diffusion
   arsenite [extracellular space] <=> arsenite [cytosol]
   Genes: Eggerthella_lenta_14A.CDS.1318_CDS or Eggerthella_lenta_14A.CDS.1318

18. Arsenate transport via permease
   arsenate [extracellular space] <=> arsenate [cytosol]
   Genes: Eggerthella_lenta_14A.CDS.1318_CDS or Eggerthella_lenta_14A.CDS.1318

19. Biotin transport via ABC system
   ATP [cytosol] + Biotin [extracellular space] + H2O [cytosol] => ADP [cytosol] + Biotin [cytosol] + H+ [cytosol] + phosphate [cytosol]
   Genes: Eggerthella_lenta_14A.CDS.2659_CDS or Eggerthella_lenta_14A.CDS.2659

20. Benzamide transport via proton symport
   Benzamide [extracellular space] + H+ [extracellular space] <=> Benzamide [cytosol] + H+ [cytosol]

21. beta-glucuronidase reaction product export Benzoate
   benzoate [cytosol] => benzoate [extracellular space]

22. Calcium transport via proton antiport, irreversible
   calcium(2+) [extracellular space] + H+ [cytosol] => calcium(2+) [cytosol] + H+ [extracellular space]

23. Cob(1)alamin transport via ABC system, EC 3.6.3.33
   ATP [cytosol] + Cob(I)alamin [extracellular space] + H2O [cytosol] => ADP [cytosol] + Cob(I)alamin [cytosol] + H+ [cytosol] + phosphate [cytosol]
   Genes: (Eggerthella_lenta_14A.CDS.2631_CDS or Eggerthella_lenta_14A.CDS.2631) and unknown genes

24. Cob(II)alamin transport via ABC system
   ATP [cytosol] + Cob(II)alamin [extracellular space] + H2O [cytosol] => ADP [cytosol] + Cob(II)alamin [cytosol] + H+ [cytosol] + phosphate [cytosol]
   Genes: unknown gene and (Eggerthella_lenta_14A.CDS.2631_CDS or Eggerthella_lenta_14A.CDS.2631) and unknown gene

25. cadmium transport out via ABC system, EC 3.6.3.3, 3.6.3.46
   ATP [cytosol] + Cadmium [cytosol] + H2O [cytosol] => ADP [cytosol] + Cadmium [extracellular space] + H+ [cytosol] + phosphate [cytosol]
   Genes: Eggerthella_lenta_14A.CDS.2269_CDS or Eggerthella_lenta_14A.CDS.3329_CDS or Eggerthella_lenta_14A.CDS.3329 or Eggerthella_lenta_14A.CDS.2269 or Eggerthella_lenta_14A.CDS.3339_CDS or Eggerthella_lenta_14A.CDS.3339 or Eggerthella_lenta_14A.CDS.2607 or Eggerthella_lenta_14A.CDS.2607_CDS

26. L-cysteinylglycine transport via ABC system
   ATP [cytosol] + L-cysteinylglycine [extracellular space] + H2O [cytosol] => ADP [cytosol] + L-cysteinylglycine [cytosol] + H+ [cytosol] + phosphate [cytosol]
   Genes: (Eggerthella_lenta_14A.CDS.291_CDS or Eggerthella_lenta_14A.CDS.291 or Eggerthella_lenta_14A.CDS.1513_CDS or Eggerthella_lenta_14A.CDS.1513) or (Eggerthella_lenta_14A.CDS.289 or Eggerthella_lenta_14A.CDS.289_CDS) or (Eggerthella_lenta_14A.CDS.290 or Eggerthella_lenta_14A.CDS.290_CDS) or (Eggerthella_lenta_14A.CDS.2560 or Eggerthella_lenta_14A.CDS.2560_CDS) or (Eggerthella_lenta_14A.CDS.287 or Eggerthella_lenta_14A.CDS.287_CDS)

27. choline transport via ABC system
   ATP [cytosol] + Choline [extracellular space] + H2O [cytosol] => ADP [cytosol] + Choline [cytosol] + H+ [cytosol] + phosphate [cytosol]
   Genes: unknown gene and (Eggerthella_lenta_14A.CDS.2366 or Eggerthella_lenta_14A.CDS.2366_CDS) and unknown genes

28. Choline ABC transport
   ATP [cytosol] + Choline sulfate [extracellular space] + H2O [cytosol] => ADP [cytosol] + Choline sulfate [cytosol] + H+ [cytosol] + phosphate [cytosol]
   Genes: unknown gene and (Eggerthella_lenta_14A.CDS.2366 or Eggerthella_lenta_14A.CDS.2366_CDS) and unknown genes

29. CO2 Transporter via Diffusion
   CO2 [extracellular space] <=> CO2 [cytosol]

30. cobalt transport in/out via permease (no H+)
   Co2+ [cytosol] <=> Co2+ [extracellular space]
   Genes: Eggerthella_lenta_14A.CDS.1257 or Eggerthella_lenta_14A.CDS.1257_CDS

31. L-carnitine transport via ABC system
   ATP [cytosol] + L-Carnitine [extracellular space] + H2O [cytosol] => ADP [cytosol] + L-Carnitine [cytosol] + H+ [cytosol] + phosphate [cytosol]
   Genes: (Eggerthella_lenta_14A.CDS.2366 or Eggerthella_lenta_14A.CDS.2366_CDS) and unknown genes

32. cytosine transport in via proton symport
   cytosine [extracellular space] + H+ [extracellular space] => cytosine [cytosol] + H+ [cytosol]
   Genes: Eggerthella_lenta_14A.CDS.2044 or Eggerthella_lenta_14A.CDS.1106_CDS or Eggerthella_lenta_14A.CDS.2044_CDS or Eggerthella_lenta_14A.CDS.1106

33. M-diaminopimelic acid ABC transport
   meso-2,6-Diaminoheptanedioate [extracellular space] + ATP [cytosol] + H2O [cytosol] => meso-2,6-Diaminoheptanedioate [cytosol] + ADP [cytosol] + H+ [cytosol] + phosphate [cytosol]

34. Dopa Transport by Ent4
   Dopamine [extracellular space] + H+ [extracellular space] <=> Dopamine [cytosol] + H+ [cytosol]

35. iron (II) transport via ABC system
   ATP [cytosol] + Fe2+ [extracellular space] + H2O [cytosol] => ADP [cytosol] + Fe2+ [cytosol] + H+ [cytosol] + phosphate [cytosol]
   Genes: Eggerthella_lenta_14A.CDS.2392_CDS or Eggerthella_lenta_14A.CDS.2247_CDS or Eggerthella_lenta_14A.CDS.2392 or Eggerthella_lenta_14A.CDS.512_CDS or Eggerthella_lenta_14A.CDS.512 or Eggerthella_lenta_14A.CDS.2247

36. iron (III) transport via ABC system, EC 3.6.3.30
   ATP [cytosol] + Fe3+ [extracellular space] + H2O [cytosol] => ADP [cytosol] + Fe3+ [cytosol] + H+ [cytosol] + phosphate [cytosol]

37. Folate Transport via Proton Symport
   Folate [extracellular space] + H+ [extracellular space] <=> Folate [cytosol] + H+ [cytosol]

38. formate transport in via proton symport
   Formate [extracellular space] + H+ [extracellular space] <=> Formate [cytosol] + H+ [cytosol]
   Genes: Eggerthella_lenta_14A.CDS.1729_CDS or Eggerthella_lenta_14A.CDS.1729

39. fumarate irreversible transport via symport
   Fumarate [extracellular space] + H+ [extracellular space] => Fumarate [cytosol] + H+ [cytosol]

40. L-glutamine transport via ABC system, EC 3.6.3.21
   ATP [cytosol] + L-glutamine [extracellular space] + H2O [cytosol] => ADP [cytosol] + L-glutamine [cytosol] + H+ [cytosol] + phosphate [cytosol]
   Genes: (Eggerthella_lenta_14A.CDS.1120_CDS or Eggerthella_lenta_14A.CDS.1120) and unknown genes

41. 4-aminobutyrate/glutamate antiport
   4-Aminobutanoate [cytosol] + L-glutamate [extracellular space] <=> 4-Aminobutanoate [extracellular space] + L-glutamate [cytosol]
   Genes: Eggerthella_lenta_14A.CDS.685 or Eggerthella_lenta_14A.CDS.685_CDS

42. Glycyl-L-asparagine transport via ABC system
   ATP [cytosol] + Glycyl-L-asparagine [extracellular space] + H2O [cytosol] => ADP [cytosol] + Glycyl-L-asparagine [cytosol] + H+ [cytosol] + phosphate [cytosol]
   Genes: (Eggerthella_lenta_14A.CDS.1513 or Eggerthella_lenta_14A.CDS.1513_CDS or Eggerthella_lenta_14A.CDS.291 or Eggerthella_lenta_14A.CDS.291_CDS) or (Eggerthella_lenta_14A.CDS.289_CDS or Eggerthella_lenta_14A.CDS.289) or (Eggerthella_lenta_14A.CDS.290_CDS or Eggerthella_lenta_14A.CDS.290) or (Eggerthella_lenta_14A.CDS.2560_CDS or Eggerthella_lenta_14A.CDS.2560) or (Eggerthella_lenta_14A.CDS.287 or Eggerthella_lenta_14A.CDS.287_CDS)

43. Glycyl-L-aspartate transport via ABC system
   ATP [cytosol] + Glycyl-L-aspartate [extracellular space] + H2O [cytosol] => ADP [cytosol] + Glycyl-L-aspartate [cytosol] + H+ [cytosol] + phosphate [cytosol]
   Genes: (Eggerthella_lenta_14A.CDS.1513 or Eggerthella_lenta_14A.CDS.291_CDS or Eggerthella_lenta_14A.CDS.1513_CDS or Eggerthella_lenta_14A.CDS.291) or (Eggerthella_lenta_14A.CDS.289 or Eggerthella_lenta_14A.CDS.289_CDS) or (Eggerthella_lenta_14A.CDS.290_CDS or Eggerthella_lenta_14A.CDS.290) or (Eggerthella_lenta_14A.CDS.2560_CDS or Eggerthella_lenta_14A.CDS.2560) or (Eggerthella_lenta_14A.CDS.287 or Eggerthella_lenta_14A.CDS.287_CDS)

44. sn-Glycerol 3-phosphate transport via ABC system, EC 3.6.3.20
   ATP [cytosol] + Glycerol 3-phosphate [extracellular space] + H2O [cytosol] => ADP [cytosol] + Glycerol 3-phosphate [cytosol] + H+ [cytosol] + phosphate [cytosol]
   Genes: Eggerthella_lenta_14A.CDS.3388_CDS or Eggerthella_lenta_14A.CDS.3388

45. Gly-Cys ABC transporter
   ATP [cytosol] + Gly-Cys [extracellular space] + H2O [cytosol] => ADP [cytosol] + Gly-Cys [cytosol] + H+ [cytosol] + phosphate [cytosol]
   Genes: (Eggerthella_lenta_14A.CDS.1513 or Eggerthella_lenta_14A.CDS.1513_CDS or Eggerthella_lenta_14A.CDS.291 or Eggerthella_lenta_14A.CDS.291_CDS) or (Eggerthella_lenta_14A.CDS.289_CDS or Eggerthella_lenta_14A.CDS.289) or (Eggerthella_lenta_14A.CDS.290 or Eggerthella_lenta_14A.CDS.290_CDS) or (Eggerthella_lenta_14A.CDS.2560 or Eggerthella_lenta_14A.CDS.2560_CDS) or (Eggerthella_lenta_14A.CDS.287 or Eggerthella_lenta_14A.CDS.287_CDS)

46. Glycyl-L-glutamine transport via ABC system
   ATP [cytosol] + Glycyl-L-glutamine [extracellular space] + H2O [cytosol] => ADP [cytosol] + Glycyl-L-glutamine [cytosol] + H+ [cytosol] + phosphate [cytosol]
   Genes: (Eggerthella_lenta_14A.CDS.291 or Eggerthella_lenta_14A.CDS.1513_CDS or Eggerthella_lenta_14A.CDS.291_CDS or Eggerthella_lenta_14A.CDS.1513) or (Eggerthella_lenta_14A.CDS.289_CDS or Eggerthella_lenta_14A.CDS.289) or (Eggerthella_lenta_14A.CDS.290_CDS or Eggerthella_lenta_14A.CDS.290) or (Eggerthella_lenta_14A.CDS.2560_CDS or Eggerthella_lenta_14A.CDS.2560) or (Eggerthella_lenta_14A.CDS.287_CDS or Eggerthella_lenta_14A.CDS.287)

47. Glycyl-L-glutamate transport via ABC system
   ATP [cytosol] + Glycyl-L-glutamate [extracellular space] + H2O [cytosol] => ADP [cytosol] + Glycyl-L-glutamate [cytosol] + H+ [cytosol] + phosphate [cytosol]
   Genes: (Eggerthella_lenta_14A.CDS.291_CDS or Eggerthella_lenta_14A.CDS.291 or Eggerthella_lenta_14A.CDS.1513_CDS or Eggerthella_lenta_14A.CDS.1513) or (Eggerthella_lenta_14A.CDS.289 or Eggerthella_lenta_14A.CDS.289_CDS) or (Eggerthella_lenta_14A.CDS.290 or Eggerthella_lenta_14A.CDS.290_CDS) or (Eggerthella_lenta_14A.CDS.2560 or Eggerthella_lenta_14A.CDS.2560_CDS) or (Eggerthella_lenta_14A.CDS.287_CDS or Eggerthella_lenta_14A.CDS.287)

48. Transport of Glycylleucine by the Apical Pept1 Amino Acid Transporters
   Glycylleucine [extracellular space] + H+ [extracellular space] => Glycylleucine [cytosol] + H+ [cytosol]
   Genes: (Eggerthella_lenta_14A.CDS.291_CDS or Eggerthella_lenta_14A.CDS.291 or Eggerthella_lenta_14A.CDS.1513_CDS or Eggerthella_lenta_14A.CDS.1513) or (Eggerthella_lenta_14A.CDS.289_CDS or Eggerthella_lenta_14A.CDS.289) or (Eggerthella_lenta_14A.CDS.290 or Eggerthella_lenta_14A.CDS.290_CDS) or (Eggerthella_lenta_14A.CDS.2560_CDS or Eggerthella_lenta_14A.CDS.2560) or (Eggerthella_lenta_14A.CDS.287 or Eggerthella_lenta_14A.CDS.287_CDS)

49. Glycyl-L-methionine transport via ABC system
   ATP [cytosol] + Glycyl-L-methionine [extracellular space] + H2O [cytosol] => ADP [cytosol] + Glycyl-L-methionine [cytosol] + H+ [cytosol] + phosphate [cytosol]
   Genes: (Eggerthella_lenta_14A.CDS.1513 or Eggerthella_lenta_14A.CDS.291 or Eggerthella_lenta_14A.CDS.1513_CDS or Eggerthella_lenta_14A.CDS.291_CDS) or (Eggerthella_lenta_14A.CDS.289_CDS or Eggerthella_lenta_14A.CDS.289) or (Eggerthella_lenta_14A.CDS.290 or Eggerthella_lenta_14A.CDS.290_CDS) or (Eggerthella_lenta_14A.CDS.2560 or Eggerthella_lenta_14A.CDS.2560_CDS) or (Eggerthella_lenta_14A.CDS.287_CDS or Eggerthella_lenta_14A.CDS.287)

50. Glycyl-L-phenylalanine transport via ABC system
   ATP [cytosol] + Glycylphenylalanine [extracellular space] + H2O [cytosol] => ADP [cytosol] + Glycylphenylalanine [cytosol] + H+ [cytosol] + phosphate [cytosol]
   Genes: (Eggerthella_lenta_14A.CDS.1513 or Eggerthella_lenta_14A.CDS.1513_CDS or Eggerthella_lenta_14A.CDS.291 or Eggerthella_lenta_14A.CDS.291_CDS) or (Eggerthella_lenta_14A.CDS.289_CDS or Eggerthella_lenta_14A.CDS.289) or (Eggerthella_lenta_14A.CDS.290 or Eggerthella_lenta_14A.CDS.290_CDS) or (Eggerthella_lenta_14A.CDS.2560_CDS or Eggerthella_lenta_14A.CDS.2560) or (Eggerthella_lenta_14A.CDS.287 or Eggerthella_lenta_14A.CDS.287_CDS)

51. Glycyl-L-proline transport via ABC system
   ATP [cytosol] + Glycylproline [extracellular space] + H2O [cytosol] => ADP [cytosol] + Glycylproline [cytosol] + H+ [cytosol] + phosphate [cytosol]
   Genes: (Eggerthella_lenta_14A.CDS.1513 or Eggerthella_lenta_14A.CDS.291_CDS or Eggerthella_lenta_14A.CDS.1513_CDS or Eggerthella_lenta_14A.CDS.291) or (Eggerthella_lenta_14A.CDS.289 or Eggerthella_lenta_14A.CDS.289_CDS) or (Eggerthella_lenta_14A.CDS.290 or Eggerthella_lenta_14A.CDS.290_CDS) or (Eggerthella_lenta_14A.CDS.2560_CDS or Eggerthella_lenta_14A.CDS.2560) or (Eggerthella_lenta_14A.CDS.287_CDS or Eggerthella_lenta_14A.CDS.287)

52. Glycyl-L-tyrosine transport via ABC system
   ATP [cytosol] + Glycyl-L-tyrosine [extracellular space] + H2O [cytosol] => ADP [cytosol] + Glycyl-L-tyrosine [cytosol] + H+ [cytosol] + phosphate [cytosol]
   Genes: (Eggerthella_lenta_14A.CDS.291 or Eggerthella_lenta_14A.CDS.1513_CDS or Eggerthella_lenta_14A.CDS.291_CDS or Eggerthella_lenta_14A.CDS.1513) or (Eggerthella_lenta_14A.CDS.289 or Eggerthella_lenta_14A.CDS.289_CDS) or (Eggerthella_lenta_14A.CDS.290 or Eggerthella_lenta_14A.CDS.290_CDS) or (Eggerthella_lenta_14A.CDS.2560 or Eggerthella_lenta_14A.CDS.2560_CDS) or (Eggerthella_lenta_14A.CDS.287 or Eggerthella_lenta_14A.CDS.287_CDS)

53. H2O Transport via Diffusion
   H2O [extracellular space] <=> H2O [cytosol]

54. hydrogen transport
   Hydrogen [cytosol] <=> Hydrogen [extracellular space]

55. Heme transport via ABC system, EC 3.6.3.41
   ATP [cytosol] + H2O [cytosol] + Protoheme [extracellular space] => ADP [cytosol] + H+ [cytosol] + Protoheme [cytosol] + phosphate [cytosol]

56. Mercury (Hg+2) ABC transporter
   ATP [cytosol] + H2O [cytosol] + Hg2+ [cytosol] => ADP [cytosol] + H+ [cytosol] + Hg2+ [extracellular space] + phosphate [cytosol]
   Genes: Eggerthella_lenta_14A.CDS.2607_CDS or Eggerthella_lenta_14A.CDS.3339_CDS or Eggerthella_lenta_14A.CDS.2269 or Eggerthella_lenta_14A.CDS.2607 or Eggerthella_lenta_14A.CDS.3339 or Eggerthella_lenta_14A.CDS.2269_CDS or Eggerthella_lenta_14A.CDS.3329 or Eggerthella_lenta_14A.CDS.3329_CDS

57. Hypoxanthine Transport
   Hypoxanthine [extracellular space] <=> Hypoxanthine [cytosol]
   Genes: Eggerthella_lenta_14A.CDS.999_CDS or Eggerthella_lenta_14A.CDS.998 or Eggerthella_lenta_14A.CDS.999 or Eggerthella_lenta_14A.CDS.998_CDS

58. L-isoleucine reversible transport via proton symport
   H+ [extracellular space] + L-isoleucine [extracellular space] <=> H+ [cytosol] + L-isoleucine [cytosol]
   Genes: Eggerthella_lenta_14A.CDS.39_CDS or Eggerthella_lenta_14A.CDS.39

59. L-leucine reversible transport via proton symport
   H+ [extracellular space] + L-leucine [extracellular space] <=> H+ [cytosol] + L-leucine [cytosol]
   Genes: Eggerthella_lenta_14A.CDS.39 or Eggerthella_lenta_14A.CDS.39_CDS

60. L-Lactate Reversible Transport via Proton Symport
   H+ [extracellular space] + L-lactate [extracellular space] <=> H+ [cytosol] + L-lactate [cytosol]

61. L-methionyl-L-alanine transport via ABC system
   ATP [cytosol] + H2O [cytosol] + L-methionyl-L-alanine [extracellular space] => ADP [cytosol] + H+ [cytosol] + L-methionyl-L-alanine [cytosol] + phosphate [cytosol]
   Genes: (Eggerthella_lenta_14A.CDS.1513_CDS or Eggerthella_lenta_14A.CDS.291 or Eggerthella_lenta_14A.CDS.291_CDS or Eggerthella_lenta_14A.CDS.1513) or (Eggerthella_lenta_14A.CDS.289 or Eggerthella_lenta_14A.CDS.289_CDS) or (Eggerthella_lenta_14A.CDS.290_CDS or Eggerthella_lenta_14A.CDS.290) or (Eggerthella_lenta_14A.CDS.2560 or Eggerthella_lenta_14A.CDS.2560_CDS) or (Eggerthella_lenta_14A.CDS.287_CDS or Eggerthella_lenta_14A.CDS.287)

62. D-methionine transport via ABC system
   ATP [cytosol] + H2O [cytosol] + D-Methionine [extracellular space] => ADP [cytosol] + H+ [cytosol] + D-Methionine [cytosol] + phosphate [cytosol]
   Genes: (Eggerthella_lenta_14A.CDS.398_CDS or Eggerthella_lenta_14A.CDS.398) and (Eggerthella_lenta_14A.CDS.400_CDS or Eggerthella_lenta_14A.CDS.400) and unknown gene

63. L-methionine S-oxide transport via ABC system
   ATP [cytosol] + H2O [cytosol] + L-Methionine Sulfoxide [extracellular space] => ADP [cytosol] + H+ [cytosol] + L-Methionine Sulfoxide [cytosol] + phosphate [cytosol]
   Genes: (Eggerthella_lenta_14A.CDS.400 or Eggerthella_lenta_14A.CDS.400_CDS) and unknown gene and (Eggerthella_lenta_14A.CDS.398 or Eggerthella_lenta_14A.CDS.398_CDS)

64. L-methionine R-oxide transport via ABC system
   ATP [cytosol] + H2O [cytosol] + L-methionine-R-sulfoxide [extracellular space] => ADP [cytosol] + H+ [cytosol] + L-methionine-R-sulfoxide [cytosol] + phosphate [cytosol]
   Genes: (Eggerthella_lenta_14A.CDS.400 or Eggerthella_lenta_14A.CDS.400_CDS) and unknown gene and (Eggerthella_lenta_14A.CDS.398 or Eggerthella_lenta_14A.CDS.398_CDS)

65. L-methionine transport via ABC system
   ATP [cytosol] + H2O [cytosol] + L-methionine [extracellular space] => ADP [cytosol] + H+ [cytosol] + L-methionine [cytosol] + phosphate [cytosol]
   Genes: (Eggerthella_lenta_14A.CDS.398 or Eggerthella_lenta_14A.CDS.398_CDS) and (Eggerthella_lenta_14A.CDS.400_CDS or Eggerthella_lenta_14A.CDS.400) and unknown gene

66. Menaquinone Secretion/ Uptake (Menaquinone 8)
   Menaquinone 8 [cytosol] <=> Menaquinone 8 [extracellular space]

67. manganese transport in via proton symport
   H+ [extracellular space] + Mn2+ [extracellular space] => H+ [cytosol] + Mn2+ [cytosol]
   Genes: Eggerthella_lenta_14A.CDS.664_CDS or Eggerthella_lenta_14A.CDS.664 or Eggerthella_lenta_14A.CDS.2212_CDS or Eggerthella_lenta_14A.CDS.2212

68. Menaquinone 7 secretion
   Menaquinone 7 [cytosol] => Menaquinone 7 [extracellular space]

69. m-tyramine transport in via proton symport reversible
   H+ [extracellular space] + m-Tyramine [extracellular space] <=> H+ [cytosol] + m-Tyramine [cytosol]

70. Sodium Proton Antiporter (H:Na Is 1:1)
   H+ [extracellular space] + Sodium [cytosol] <=> H+ [cytosol] + Sodium [extracellular space]
   Genes: (Eggerthella_lenta_14A.CDS.1400 or Eggerthella_lenta_14A.CDS.1247_CDS or Eggerthella_lenta_14A.CDS.1400_CDS or Eggerthella_lenta_14A.CDS.1247) or (Eggerthella_lenta_14A.CDS.1217 or Eggerthella_lenta_14A.CDS.824 or Eggerthella_lenta_14A.CDS.1217_CDS or Eggerthella_lenta_14A.CDS.2205_CDS or Eggerthella_lenta_14A.CDS.2205 or Eggerthella_lenta_14A.CDS.824_CDS) or ((Eggerthella_lenta_14A.CDS.2205_CDS or Eggerthella_lenta_14A.CDS.2205 or Eggerthella_lenta_14A.CDS.1217_CDS or Eggerthella_lenta_14A.CDS.824 or Eggerthella_lenta_14A.CDS.824_CDS or Eggerthella_lenta_14A.CDS.1217) and unknown gene)

71. Transport of Ammonium ion, EC 3.2.1.18
   Ammonium [extracellular space] <=> Ammonium [cytosol]

72. NMN permease
   NMN [extracellular space] => NMN [cytosol]

73. nitrite transport in via proton symport, irreversible
   H+ [extracellular space] + Nitrite [extracellular space] => H+ [cytosol] + Nitrite [cytosol]
   Genes: Eggerthella_lenta_14A.CDS.1187 or Eggerthella_lenta_14A.CDS.1187_CDS

74. nitrate transport in via proton symport
   H+ [extracellular space] + Nitrate [extracellular space] => H+ [cytosol] + Nitrate [cytosol]
   Genes: Eggerthella_lenta_14A.CDS.1187_CDS or Eggerthella_lenta_14A.CDS.1187

75. O2 transport in via diffusion
   O2 [extracellular space] => O2 [cytosol]

76. Octadecanoate transport via proton symport
   H+ [extracellular space] + octadecanoate (n-C18:0) [extracellular space] => H+ [cytosol] + octadecanoate (n-C18:0) [cytosol]

77. Lead (Pb+2) ABC transporter
   ATP [cytosol] + H2O [cytosol] + Lead [cytosol] => ADP [cytosol] + H+ [cytosol] + Lead [extracellular space] + phosphate [cytosol]
   Genes: Eggerthella_lenta_14A.CDS.3339 or Eggerthella_lenta_14A.CDS.2607 or Eggerthella_lenta_14A.CDS.2269 or Eggerthella_lenta_14A.CDS.3339_CDS or Eggerthella_lenta_14A.CDS.2607_CDS or Eggerthella_lenta_14A.CDS.2269_CDS or Eggerthella_lenta_14A.CDS.3329 or Eggerthella_lenta_14A.CDS.3329_CDS

78. L-phenylalanine reversible transport via proton symport
   H+ [extracellular space] + L-phenylalanine [extracellular space] <=> H+ [cytosol] + L-phenylalanine [cytosol]

79. phosphate transport via ABC system, EC 3.6.3.27
   ATP [cytosol] + H2O [cytosol] + phosphate [extracellular space] => ADP [cytosol] + H+ [cytosol] + 2 phosphate [cytosol]
   Genes: (Eggerthella_lenta_14A.CDS.959_CDS or Eggerthella_lenta_14A.CDS.959) and (Eggerthella_lenta_14A.CDS.958_CDS or Eggerthella_lenta_14A.CDS.958) and (Eggerthella_lenta_14A.CDS.961_CDS or Eggerthella_lenta_14A.CDS.961) and (Eggerthella_lenta_14A.CDS.960 or Eggerthella_lenta_14A.CDS.960_CDS)

80. PIt6b irreversible
   H+ [extracellular space] + phosphate [extracellular space] => H+ [cytosol] + phosphate [cytosol]
   Genes: Eggerthella_lenta_14A.CDS.990_CDS or Eggerthella_lenta_14A.CDS.1186 or Eggerthella_lenta_14A.CDS.1186_CDS or Eggerthella_lenta_14A.CDS.990

81. PIt7ir
   3 Sodium [extracellular space] + phosphate [extracellular space] => 3 Sodium [cytosol] + phosphate [cytosol]
   Genes: Eggerthella_lenta_14A.CDS.1931 or Eggerthella_lenta_14A.CDS.1931_CDS

82. Pantothenate sodium symporter
   Sodium [extracellular space] + (R)-Pantothenate [extracellular space] => Sodium [cytosol] + (R)-Pantothenate [cytosol]
   Genes: Eggerthella_lenta_14A.CDS.777 or Eggerthella_lenta_14A.CDS.777_CDS

83. Diphosphate export via proton symport
   H+ [cytosol] + Diphosphate [cytosol] => H+ [extracellular space] + Diphosphate [extracellular space]
   Genes: Eggerthella_lenta_14A.CDS.1186_CDS or Eggerthella_lenta_14A.CDS.1186 or Eggerthella_lenta_14A.CDS.990 or Eggerthella_lenta_14A.CDS.990_CDS

84. proline transporter
   Sodium [extracellular space] + L-proline [extracellular space] <=> Sodium [cytosol] + L-proline [cytosol]
   Genes: (Eggerthella_lenta_14A.CDS.2201_CDS or Eggerthella_lenta_14A.CDS.2201) or (Eggerthella_lenta_14A.CDS.1527_CDS or Eggerthella_lenta_14A.CDS.1527)

85. riboflavin transport in via proton symport reversible
   H+ [extracellular space] + Riboflavin [extracellular space] <=> H+ [cytosol] + Riboflavin [cytosol]
   Genes: Eggerthella_lenta_14A.CDS.1286 or Eggerthella_lenta_14A.CDS.1286_CDS or Eggerthella_lenta_14A.CDS.1989 or Eggerthella_lenta_14A.CDS.1989_CDS

86. L-serine reversible transport via proton symport
   H+ [extracellular space] + L-serine [extracellular space] <=> H+ [cytosol] + L-serine [cytosol]

87. Siroheme transport via ABC system
   ATP [cytosol] + H2O [cytosol] + Siroheme [extracellular space] => ADP [cytosol] + H+ [cytosol] + phosphate [cytosol] + Siroheme [cytosol]

88. sulfate transport in via proton symport
   H+ [extracellular space] + sulfate [extracellular space] <=> H+ [cytosol] + sulfate [cytosol]
   Genes: Eggerthella_lenta_14A.CDS.9_CDS or Eggerthella_lenta_14A.CDS.9

89. spermidine transport via ABC system, EC 3.6.3.31
   ATP [cytosol] + H2O [cytosol] + Spermidine [extracellular space] => ADP [cytosol] + H+ [cytosol] + phosphate [cytosol] + Spermidine [cytosol]

90. succinate transport via proton symport
   H+ [extracellular space] + Succinate [extracellular space] <=> H+ [cytosol] + Succinate [cytosol]

91. Thiamine Transport in via Proton Antiport
   H+ [cytosol] + Thiamin [extracellular space] <=> H+ [extracellular space] + Thiamin [cytosol]
   Genes: Eggerthella_lenta_14A.CDS.2044 or Eggerthella_lenta_14A.CDS.1106_CDS or Eggerthella_lenta_14A.CDS.2044_CDS or Eggerthella_lenta_14A.CDS.1106

92. L-tryptophan reversible transport via proton symport
   H+ [extracellular space] + L-tryptophan [extracellular space] <=> H+ [cytosol] + L-tryptophan [cytosol]

93. L-tyrosine reversible transport via proton symport
   H+ [extracellular space] + L-tyrosine [extracellular space] <=> H+ [cytosol] + L-tyrosine [cytosol]

94. uracil transport in via proton symport
   H+ [extracellular space] + uracil [extracellular space] => H+ [cytosol] + uracil [cytosol]
   Genes: (Eggerthella_lenta_14A.CDS.1106_CDS or Eggerthella_lenta_14A.CDS.2044 or Eggerthella_lenta_14A.CDS.1106 or Eggerthella_lenta_14A.CDS.2044_CDS) or (Eggerthella_lenta_14A.CDS.2244_CDS or Eggerthella_lenta_14A.CDS.2244)

95. L-valine reversible transport via proton symport
   H+ [extracellular space] + L-valine [extracellular space] <=> H+ [cytosol] + L-valine [cytosol]
   Genes: Eggerthella_lenta_14A.CDS.39 or Eggerthella_lenta_14A.CDS.39_CDS

96. xanthine transport in via proton symport
   H+ [extracellular space] + Xanthine [extracellular space] => H+ [cytosol] + Xanthine [cytosol]
   Genes: Eggerthella_lenta_14A.CDS.1413_CDS or Eggerthella_lenta_14A.CDS.1413

97. Major Facilitator(MFS) TCDB:2.A.1.14.6
   Chloride [extracellular space] <=> Chloride [cytosol]
   Genes: Eggerthella_lenta_14A.CDS.881 or Eggerthella_lenta_14A.CDS.881_CDS

98. Copper transport via ABC system, EC 3.6.3.4
   ATP [cytosol] + Cu2+ [extracellular space] + H2O [cytosol] => ADP [cytosol] + Cu2+ [cytosol] + H+ [cytosol] + phosphate [cytosol]
   Genes: Eggerthella_lenta_14A.CDS.2269 or Eggerthella_lenta_14A.CDS.3339_CDS or Eggerthella_lenta_14A.CDS.3339 or Eggerthella_lenta_14A.CDS.2607 or Eggerthella_lenta_14A.CDS.2607_CDS or Eggerthella_lenta_14A.CDS.2269_CDS or Eggerthella_lenta_14A.CDS.3329 or Eggerthella_lenta_14A.CDS.3329_CDS

99. Copper export via ATPase, EC 3.6.3, 3.6.3.4
   ATP [cytosol] + Cu2+ [cytosol] + H2O [cytosol] => ADP [cytosol] + Cu2+ [extracellular space] + H+ [cytosol] + phosphate [cytosol]
   Genes: Eggerthella_lenta_14A.CDS.3329 or Eggerthella_lenta_14A.CDS.3329_CDS or Eggerthella_lenta_14A.CDS.2269_CDS or Eggerthella_lenta_14A.CDS.2607 or Eggerthella_lenta_14A.CDS.3339 or Eggerthella_lenta_14A.CDS.2269 or Eggerthella_lenta_14A.CDS.3339_CDS or Eggerthella_lenta_14A.CDS.2607_CDS

100. H+/K+ Gastric/Non-Gastric P-ATPase And ABC ATPase, EC 3.6.3.10, 3.6.3.12
   ATP [cytosol] + H2O [cytosol] + potassium [extracellular space] => ADP [cytosol] + H+ [extracellular space] + potassium [cytosol] + phosphate [cytosol]
   Genes: (Eggerthella_lenta_14A.CDS.2929_CDS or Eggerthella_lenta_14A.CDS.2929) or (Eggerthella_lenta_14A.CDS.2930_CDS or Eggerthella_lenta_14A.CDS.2930) or (Eggerthella_lenta_14A.CDS.2928 or Eggerthella_lenta_14A.CDS.2928_CDS)

101. potassium transport via uniport reversible (facilitated diffusion)
   potassium [extracellular space] <=> potassium [cytosol]

102. potassium proton antiporter irreversible
   H+ [extracellular space] + potassium [cytosol] => H+ [cytosol] + potassium [extracellular space]
   Genes: (Eggerthella_lenta_14A.CDS.2047_CDS or Eggerthella_lenta_14A.CDS.2047) or (Eggerthella_lenta_14A.CDS.574_CDS or Eggerthella_lenta_14A.CDS.573_CDS or Eggerthella_lenta_14A.CDS.573 or Eggerthella_lenta_14A.CDS.574)

103. Zinc transport out via antiport
   H+ [extracellular space] + potassium [extracellular space] + Zinc [cytosol] <=> H+ [cytosol] + potassium [cytosol] + Zinc [extracellular space]

104. magnesium transport via ABC system, EC 3.6.3.2
   ATP [cytosol] + H2O [cytosol] + magnesium [extracellular space] => ADP [cytosol] + H+ [cytosol] + magnesium [cytosol] + phosphate [cytosol]

105. magnesium transport in/out via permease (no H+)
   magnesium [cytosol] <=> magnesium [extracellular space]
   Genes: Eggerthella_lenta_14A.CDS.1257_CDS or Eggerthella_lenta_14A.CDS.1257

Genes: Eggerthella_lenta_14A.CDS.2631, Eggerthella_lenta_14A.CDS.2631_CDS, Eggerthella_lenta_14A.CDS.1513, Eggerthella_lenta_14A.CDS.1513_CDS, Eggerthella_lenta_14A.CDS.291, Eggerthella_lenta_14A.CDS.291_CDS, Eggerthella_lenta_14A.CDS.289, Eggerthella_lenta_14A.CDS.289_CDS, Eggerthella_lenta_14A.CDS.290_CDS, Eggerthella_lenta_14A.CDS.290, Eggerthella_lenta_14A.CDS.2560_CDS, Eggerthella_lenta_14A.CDS.2560, Eggerthella_lenta_14A.CDS.287, Eggerthella_lenta_14A.CDS.287_CDS, Eggerthella_lenta_14A.CDS.1106_CDS, Eggerthella_lenta_14A.CDS.2044, Eggerthella_lenta_14A.CDS.1106, Eggerthella_lenta_14A.CDS.2044_CDS, Eggerthella_lenta_14A.CDS.1318_CDS, Eggerthella_lenta_14A.CDS.1318, Eggerthella_lenta_14A.CDS.2659_CDS, Eggerthella_lenta_14A.CDS.2659, Eggerthella_lenta_14A.CDS.2269_CDS, Eggerthella_lenta_14A.CDS.3329_CDS, Eggerthella_lenta_14A.CDS.3329, Eggerthella_lenta_14A.CDS.2269, Eggerthella_lenta_14A.CDS.3339_CDS, Eggerthella_lenta_14A.CDS.3339, Eggerthella_lenta_14A.CDS.2607, Eggerthella_lenta_14A.CDS.2607_CDS, Eggerthella_lenta_14A.CDS.2366, Eggerthella_lenta_14A.CDS.2366_CDS, Eggerthella_lenta_14A.CDS.1257, Eggerthella_lenta_14A.CDS.1257_CDS, Eggerthella_lenta_14A.CDS.2392_CDS, Eggerthella_lenta_14A.CDS.2247_CDS, Eggerthella_lenta_14A.CDS.2392, Eggerthella_lenta_14A.CDS.512_CDS, Eggerthella_lenta_14A.CDS.512, Eggerthella_lenta_14A.CDS.2247, Eggerthella_lenta_14A.CDS.1729_CDS, Eggerthella_lenta_14A.CDS.1729, Eggerthella_lenta_14A.CDS.1120_CDS, Eggerthella_lenta_14A.CDS.1120, Eggerthella_lenta_14A.CDS.685, Eggerthella_lenta_14A.CDS.685_CDS, Eggerthella_lenta_14A.CDS.3388_CDS, Eggerthella_lenta_14A.CDS.3388, Eggerthella_lenta_14A.CDS.2929_CDS, Eggerthella_lenta_14A.CDS.2929, Eggerthella_lenta_14A.CDS.2930_CDS, Eggerthella_lenta_14A.CDS.2930, Eggerthella_lenta_14A.CDS.2928, Eggerthella_lenta_14A.CDS.2928_CDS, Eggerthella_lenta_14A.CDS.999_CDS, Eggerthella_lenta_14A.CDS.998, Eggerthella_lenta_14A.CDS.999, Eggerthella_lenta_14A.CDS.998_CDS, Eggerthella_lenta_14A.CDS.39_CDS, Eggerthella_lenta_14A.CDS.39, Eggerthella_lenta_14A.CDS.2047_CDS, Eggerthella_lenta_14A.CDS.2047, Eggerthella_lenta_14A.CDS.574_CDS, Eggerthella_lenta_14A.CDS.573_CDS, Eggerthella_lenta_14A.CDS.573, Eggerthella_lenta_14A.CDS.574, Eggerthella_lenta_14A.CDS.398_CDS, Eggerthella_lenta_14A.CDS.398, Eggerthella_lenta_14A.CDS.400_CDS, Eggerthella_lenta_14A.CDS.400, Eggerthella_lenta_14A.CDS.664_CDS, Eggerthella_lenta_14A.CDS.664, Eggerthella_lenta_14A.CDS.2212_CDS, Eggerthella_lenta_14A.CDS.2212, Eggerthella_lenta_14A.CDS.1400, Eggerthella_lenta_14A.CDS.1247_CDS, Eggerthella_lenta_14A.CDS.1400_CDS, Eggerthella_lenta_14A.CDS.1247, Eggerthella_lenta_14A.CDS.1217, Eggerthella_lenta_14A.CDS.824, Eggerthella_lenta_14A.CDS.1217_CDS, Eggerthella_lenta_14A.CDS.2205_CDS, Eggerthella_lenta_14A.CDS.2205, Eggerthella_lenta_14A.CDS.824_CDS, Eggerthella_lenta_14A.CDS.1187, Eggerthella_lenta_14A.CDS.1187_CDS, Eggerthella_lenta_14A.CDS.959_CDS, Eggerthella_lenta_14A.CDS.959, Eggerthella_lenta_14A.CDS.958_CDS, Eggerthella_lenta_14A.CDS.958, Eggerthella_lenta_14A.CDS.961_CDS, Eggerthella_lenta_14A.CDS.961, Eggerthella_lenta_14A.CDS.960, Eggerthella_lenta_14A.CDS.960_CDS, Eggerthella_lenta_14A.CDS.990_CDS, Eggerthella_lenta_14A.CDS.1186, Eggerthella_lenta_14A.CDS.1186_CDS, Eggerthella_lenta_14A.CDS.990, Eggerthella_lenta_14A.CDS.1931, Eggerthella_lenta_14A.CDS.1931_CDS, Eggerthella_lenta_14A.CDS.777, Eggerthella_lenta_14A.CDS.777_CDS, Eggerthella_lenta_14A.CDS.2201_CDS, Eggerthella_lenta_14A.CDS.2201, Eggerthella_lenta_14A.CDS.1527_CDS, Eggerthella_lenta_14A.CDS.1527, Eggerthella_lenta_14A.CDS.1286, Eggerthella_lenta_14A.CDS.1286_CDS, Eggerthella_lenta_14A.CDS.1989, Eggerthella_lenta_14A.CDS.1989_CDS, Eggerthella_lenta_14A.CDS.9_CDS, Eggerthella_lenta_14A.CDS.9, Eggerthella_lenta_14A.CDS.2244_CDS, Eggerthella_lenta_14A.CDS.2244, Eggerthella_lenta_14A.CDS.1413_CDS, Eggerthella_lenta_14A.CDS.1413, Eggerthella_lenta_14A.CDS.1410, Eggerthella_lenta_14A.CDS.1978_CDS, Eggerthella_lenta_14A.CDS.1176_CDS, Eggerthella_lenta_14A.CDS.3150_CDS, Eggerthella_lenta_14A.CDS.1022_CDS, Eggerthella_lenta_14A.CDS.827_CDS, Eggerthella_lenta_14A.CDS.1410_CDS, Eggerthella_lenta_14A.CDS.1022, Eggerthella_lenta_14A.CDS.2642, Eggerthella_lenta_14A.CDS.1176, Eggerthella_lenta_14A.CDS.3150, Eggerthella_lenta_14A.CDS.2642_CDS, Eggerthella_lenta_14A.CDS.827, Eggerthella_lenta_14A.CDS.676_CDS, Eggerthella_lenta_14A.CDS.676, Eggerthella_lenta_14A.CDS.1978, Eggerthella_lenta_14A.CDS.881, Eggerthella_lenta_14A.CDS.881_CDS